# Amino acid metabolism > biosynthesis > glutamate family > glutamate-derived amino acids > proline

Organism: Eucalyptus grandis
Source: MapMan bin assignment (PLAZA 5.0)

Amino acid metabolism > biosynthesis > glutamate family > glutamate-derived amino acids > proline > main pathway (3):
LOC104427439 LOC104427441 LOC104454339

Amino acid metabolism > biosynthesis > glutamate family > glutamate-derived amino acids > proline > alternative pathway (1):
LOC104440782

Identifier: 4.1.1.1.4
Parent bin: Amino acid metabolism > biosynthesis > glutamate family > glutamate-derived amino acids
Child terms with annotated genes: Amino acid metabolism > biosynthesis > glutamate family > glutamate-derived amino acids > proline > main pathway (3); Amino acid metabolism > biosynthesis > glutamate family > glutamate-derived amino acids > proline > alternative pathway (1)
